L-tyrosine biosynthesis in Pyrenophora teres f. teres 0-1

Class: Amino-acid biosynthesis. Proteins placed by automatic annotation (unreviewed entries).

Sub-pathway: (4-hydroxyphenyl)pyruvate from prephenate (NADP(+) route)
Step 1 of 1: prephenate dehydrogenase (NADP(+)) (EC 1.3.1.13). Genes: PTT_08159 (E3RJ64)
  prephenate + NADP(+) = 3-(4-hydroxyphenyl)pyruvate + CO2 + NADPH [RHEA:21640]
